Regulon: Bradi3g16515 targets
Species: Brachypodium distachyon
Database: PlantRegMap
Method: promoter scan with the factor's binding motif, no further support

Genes with the motif in their promoter (349):
Bradi1g00385, Bradi1g00567, Bradi1g01130, Bradi1g04460, Bradi1g04477, Bradi1g06422, Bradi1g07133, Bradi1g07562, Bradi1g09000, Bradi1g10970, Bradi1g11220, Bradi1g12787, Bradi1g14240, Bradi1g14840, Bradi1g14965, Bradi1g15400, Bradi1g15581, Bradi1g15805, Bradi1g17070, Bradi1g17160, Bradi1g17665, Bradi1g17990, Bradi1g20510, Bradi1g22556, Bradi1g25950,
Bradi1g26030, Bradi1g26155, Bradi1g26520, Bradi1g28310, Bradi1g31187, Bradi1g32448, Bradi1g32947, Bradi1g33985, Bradi1g34290, Bradi1g35910, Bradi1g36050, Bradi1g36260, Bradi1g36812, Bradi1g37890, Bradi1g39318, Bradi1g40206, Bradi1g42730, Bradi1g45338, Bradi1g45440, Bradi1g45921, Bradi1g45940, Bradi1g46560, Bradi1g46675, Bradi1g47017, Bradi1g47030,
Bradi1g47300, Bradi1g49240, Bradi1g50135, Bradi1g50140, Bradi1g50436, Bradi1g50966, Bradi1g51000, Bradi1g52960, Bradi1g56837, Bradi1g56913, Bradi1g56930, Bradi1g56957, Bradi1g57702, Bradi1g57810, Bradi1g58317, Bradi1g58592, Bradi1g59810, Bradi1g59850, Bradi1g60660, Bradi1g60662, Bradi1g60762, Bradi1g60960, Bradi1g60977, Bradi1g61545, Bradi1g62710,
Bradi1g62731, Bradi1g64125, Bradi1g65410, Bradi1g65950, Bradi1g65971, Bradi1g66205, Bradi1g66436, Bradi1g67851, Bradi1g70770, Bradi1g71300, Bradi1g72160, Bradi1g72910, Bradi1g73757, Bradi2g00501, Bradi2g00791, Bradi2g01791, Bradi2g02176, Bradi2g02600, Bradi2g03140, Bradi2g03241, Bradi2g03280, Bradi2g04350, Bradi2g07550, Bradi2g08470, Bradi2g08480,
Bradi2g08600, Bradi2g08650, Bradi2g10960, Bradi2g11325, Bradi2g12271, Bradi2g12650, Bradi2g13150, Bradi2g13827, Bradi2g14351, Bradi2g14411, Bradi2g14820, Bradi2g15360, Bradi2g15620, Bradi2g18800, Bradi2g19440, Bradi2g19690, Bradi2g20732, Bradi2g21240, Bradi2g22228, Bradi2g22880, Bradi2g25150, Bradi2g27110, Bradi2g27130, Bradi2g27755, Bradi2g28070,
Bradi2g28150, Bradi2g32270, Bradi2g32545, Bradi2g32907, Bradi2g34080, Bradi2g34240, Bradi2g34700, Bradi2g34960, Bradi2g36030, Bradi2g36779, Bradi2g36790, Bradi2g37140, Bradi2g37172, Bradi2g37387, Bradi2g38726, Bradi2g39710, Bradi2g39750, Bradi2g39760, Bradi2g40460, Bradi2g40950, Bradi2g40990, Bradi2g42932, Bradi2g43054, Bradi2g45400, Bradi2g46471,
Bradi2g47410, Bradi2g47620, Bradi2g49817, Bradi2g50910, Bradi2g51100, Bradi2g52250, Bradi2g52630, Bradi2g54430, Bradi2g55901, Bradi2g56370, Bradi2g56932, Bradi2g58535, Bradi2g59210, Bradi2g59700, Bradi2g61631, Bradi2g61955, Bradi3g03180, Bradi3g04026, Bradi3g04210, Bradi3g04585, Bradi3g05115, Bradi3g05390, Bradi3g05400, Bradi3g05660, Bradi3g05811,
Bradi3g06175, Bradi3g06700, Bradi3g07815, Bradi3g08138, Bradi3g08960, Bradi3g09630, Bradi3g10250, Bradi3g10630, Bradi3g10730, Bradi3g12520, Bradi3g13746, Bradi3g13980, Bradi3g15627, Bradi3g16296, Bradi3g16300, Bradi3g16820, Bradi3g17060, Bradi3g18150, Bradi3g19030, Bradi3g19227, Bradi3g19405, Bradi3g19842, Bradi3g21440, Bradi3g23363, Bradi3g25594,
Bradi3g27750, Bradi3g28190, Bradi3g28400, Bradi3g28490, Bradi3g29130, Bradi3g31510, Bradi3g32215, Bradi3g33570, Bradi3g33590, Bradi3g33630, Bradi3g35500, Bradi3g36970, Bradi3g39560, Bradi3g39750, Bradi3g39780, Bradi3g39950, Bradi3g41067, Bradi3g41130, Bradi3g41760, Bradi3g42580, Bradi3g43185, Bradi3g43285, Bradi3g46597, Bradi3g47220, Bradi3g48240,
Bradi3g48795, Bradi3g48910, Bradi3g49420, Bradi3g49520, Bradi3g49810, Bradi3g51030, Bradi3g51520, Bradi3g51770, Bradi3g52740, Bradi3g56569, Bradi3g59220, Bradi4g00332, Bradi4g01693, Bradi4g02673, Bradi4g03280, Bradi4g03787, Bradi4g04800, Bradi4g06087, Bradi4g06146, Bradi4g07100, Bradi4g07167, Bradi4g07570, Bradi4g07970, Bradi4g08220, Bradi4g09138,
Bradi4g09142, Bradi4g09144, Bradi4g09148, Bradi4g09155, Bradi4g09243, Bradi4g09247, Bradi4g09530, Bradi4g09535, Bradi4g09680, Bradi4g09930, Bradi4g10060, Bradi4g10985, Bradi4g11122, Bradi4g11373, Bradi4g12250, Bradi4g12755, Bradi4g12967, Bradi4g13263, Bradi4g13470, Bradi4g14275, Bradi4g15010, Bradi4g16310, Bradi4g16630, Bradi4g19595, Bradi4g21520,
Bradi4g21561, Bradi4g21838, Bradi4g21860, Bradi4g22451, Bradi4g23035, Bradi4g23680, Bradi4g24140, Bradi4g25497, Bradi4g25710, Bradi4g25858, Bradi4g26317, Bradi4g28745, Bradi4g29480, Bradi4g29740, Bradi4g30660, Bradi4g30810, Bradi4g31211, Bradi4g32787, Bradi4g34100, Bradi4g34690, Bradi4g35257, Bradi4g35800, Bradi4g36505, Bradi4g38690, Bradi4g38810,
Bradi4g39920, Bradi4g40190, Bradi4g40280, Bradi4g40300, Bradi4g40660, Bradi4g41070, Bradi4g42087, Bradi4g42115, Bradi4g42250, Bradi4g42300, Bradi4g42405, Bradi4g42727, Bradi4g44211, Bradi4g45140, Bradi4g45224, Bradi5g00252, Bradi5g01462, Bradi5g01811, Bradi5g02200, Bradi5g02740, Bradi5g02996, Bradi5g03156, Bradi5g06810, Bradi5g07630, Bradi5g08235,
Bradi5g08380, Bradi5g08871, Bradi5g09334, Bradi5g09980, Bradi5g10132, Bradi5g10348, Bradi5g10470, Bradi5g10831, Bradi5g10952, Bradi5g10954, Bradi5g12198, Bradi5g12336, Bradi5g13241, Bradi5g13930, Bradi5g15644, Bradi5g16720, Bradi5g18010, Bradi5g19560, Bradi5g20300, Bradi5g20847, Bradi5g22226, Bradi5g23045, Bradi5g25021, Bradi5g26837
